# EFNB1
Organism: Homo sapiens
Evidence: text mining, prediction, high-throughput screens or automatic expansion of pathway diagrams; not curated as such by hand
Identifier: P98172
Protein name: Ephrin-B1

Text-mined or predicted regulation:
EGF (Pro-epidermal growth factor) acts on EFNB1 [REACH; PMID 23811940]
Transcription factors without a cited paper, each regulates transcription of EFNB1: CEBPA [ARACNe-GTEx, PAZAR, DoRothEA confidence D]; CTCF, EGR1, ESR1, ETS1, FOS, FOXA1, HNF4A, STAT1, TFAP2C, VDR [PAZAR, DoRothEA confidence D]; EOMES, KLF9, PROX1 [ReMap, DoRothEA confidence D]; PRDM14 [PAZAR, ReMap, DoRothEA confidence B]; RAD21 [ENCODE-proximal]
Phosphorylation at Tyr317 by SRC [Li2012, REACH; PMID 17591954]; EGF [REACH; PMID 23811940]